Phenylalanine metabolism - Mucinivorans hirudinis
KEGG pathway rbc00360
Organism: Mucinivorans hirudinis (Prokaryotes > Bacteria > Bacteroidota > Mucinivorans)
Projected from a reference pathway through KEGG orthologs, so not all of it need apply to this organism.
Class: Metabolism > Amino acid metabolism

[Reactions]
* Phenylacetic acid => Phenylacetyl-CoA. ATP + Phenylacetic acid + CoA <=> AMP + Diphosphate + Phenylacetyl-CoA (R02539, EC 6.2.1.30). Catalysed by phenylacetate-CoA ligase: BN938_1411.
* Phenylpyruvate <=> L-Phenylalanine. L-Phenylalanine + 2-Oxoglutarate <=> Phenylpyruvate + L-Glutamate (R00694, EC 2.6.1.1, 2.6.1.9). Catalysed by aspartate aminotransferase: BN938_2838; histidinol-phosphate aminotransferase: BN938_1489.
